Vitamin B6 metabolism - Gemmobacter fulvus
KEGG pathway gfu00750
Organism: Gemmobacter fulvus (Prokaryotes > Bacteria > Alphaproteobacteria > Gemmobacter)
Genes are placed on KEGG's reference pathway by orthology. The organism may not use every step.
Class: Metabolism > Metabolism of cofactors and vitamins

[Pyridoxal phosphate biosynthesis, erythrose-4P => pyridoxal-P (module M00124, partly present)]
1. D-Erythrose 4-phosphate <=> 4-Phospho-D-erythronate. Reaction R01825. No gene is listed for this step.
2. 4-Phospho-D-erythronate <=> 2-Oxo-3-hydroxy-4-phosphobutanoate. Reaction R04210. No gene is listed for this step.
3. 2-Oxo-3-hydroxy-4-phosphobutanoate <=> O-Phospho-4-hydroxy-L-threonine. O-Phospho-4-hydroxy-L-threonine + 2-Oxoglutarate <=> 2-Oxo-3-hydroxy-4-phosphobutanoate + L-Glutamate (R05085, EC 2.6.1.52). Catalysed by phosphoserine aminotransferase: KM031_07940.
4. O-Phospho-4-hydroxy-L-threonine => 2-Amino-3-oxo-4-phosphonooxybutyrate. O-Phospho-4-hydroxy-L-threonine + NAD+ <=> 2-Amino-3-oxo-4-phosphonooxybutyrate + NADH + H+ (R05681, EC 1.1.1.262). Catalysed by 4-hydroxythreonine-4-phosphate dehydrogenase: pdxA (KM031_00160), pdxA (KM031_19445).
5. 2-Amino-3-oxo-4-phosphonooxybutyrate => 3-Amino-2-oxopropyl phosphate. 2-Amino-3-oxo-4-phosphonooxybutyrate <=> 3-Amino-2-oxopropyl phosphate + CO2 (R07406, EC 1.1.1.262). Catalysed by 4-hydroxythreonine-4-phosphate dehydrogenase: pdxA.
6. 3-Amino-2-oxopropyl phosphate => Pyridoxine phosphate. 3-Amino-2-oxopropyl phosphate + 1-Deoxy-D-xylulose 5-phosphate <=> Pyridoxine phosphate + Orthophosphate + 2 H2O (R05838, EC 2.6.99.2). Catalysed by pyridoxine 5-phosphate synthase: KM031_11640.
7. Pyridoxine phosphate => Pyridoxal phosphate. Pyridoxine phosphate + Oxygen <=> Hydrogen peroxide + Pyridoxal phosphate (R00278, EC 1.4.3.5). Catalysed by pyridoxamine 5'-phosphate oxidase: pdxH (KM031_04340).

[Further reactions]
- O-Phospho-4-hydroxy-L-threonine => 4-Hydroxy-L-threonine. O-Phospho-4-hydroxy-L-threonine + H2O <=> 4-Hydroxy-L-threonine + Orthophosphate (R05086, EC 4.2.3.1). Catalysed by threonine synthase: KM031_15610.
- Pyridoxine <=> Pyridoxal. Pyridoxine + Oxygen <=> Pyridoxal + Hydrogen peroxide (R01711, EC 1.4.3.5). Catalysed by pyridoxamine 5'-phosphate oxidase: pdxH.
- Pyridoxamine phosphate => Pyridoxal phosphate. Pyridoxamine phosphate + H2O + Oxygen <=> Pyridoxal phosphate + Ammonia + Hydrogen peroxide (R00277, EC 1.4.3.5). Catalysed by pyridoxamine 5'-phosphate oxidase: pdxH.
- Pyridoxamine <=> Pyridoxal. Pyridoxamine + H2O + Oxygen <=> Pyridoxal + Ammonia + Hydrogen peroxide (R01710, EC 1.4.3.5). Catalysed by pyridoxamine 5'-phosphate oxidase: pdxH.
